Propanoate degradation in Rhodococcus wratislaviensis NBRC 100605

Class: Organic acid metabolism. Proteins placed by automatic annotation (unreviewed entries).

Member: aconitate hydratase (EC 4.2.1.3); 2-methylisocitrate dehydratase (EC 4.2.1.99). Genes: acn (RW1_047_00340, X0QAN9)
  citrate = D-threo-isocitrate [RHEA:10336]
  (2S,3R)-3-hydroxybutane-1,2,3-tricarboxylate = 2-methyl-cis-aconitate + H2O [RHEA:17941]
Member: methylisocitrate lyase (EC 4.1.3.30). Genes: prpB (RW1_004_02210, X0PKM9)
  (2S,3R)-3-hydroxybutane-1,2,3-tricarboxylate = pyruvate + succinate [RHEA:16809]
Member: 2-methylisocitrate dehydratase (EC 4.2.1.99). Genes: leuC (RW1_097_02040, X0Q4L3), leuC (RW1_077_00160, X0RE70)
  (2S,3R)-3-hydroxybutane-1,2,3-tricarboxylate = 2-methyl-cis-aconitate + H2O [RHEA:17941]
